# Monobactam biosynthesis - Streptomyces subrutilus
KEGG pathway ssub00261
Organism: Streptomyces subrutilus (Prokaryotes > Bacteria > Actinomycetota > Streptomyces)
Derived from the reference map by orthology, which does not show that the pathway is active here.
Class: Metabolism > Biosynthesis of other secondary metabolites

[Reactions]
- L-4-Hydroxyphenylglycine + L-Arginine + L-Serine => Nocardicin G. 5 ATP + 3 L-4-Hydroxyphenylglycine + L-Arginine + L-Serine + H2O <=> 5 AMP + 5 Diphosphate + Nocardicin G + L-4-Hydroxyphenylglycyl-L-arginine (R10880). Catalysed by MbtH protein: CP968_01995, CP968_04375, CP968_04430, CP968_04565, CP968_32205.
- L-Aspartate => 4-Phospho-L-aspartate. ATP + L-Aspartate <=> ADP + 4-Phospho-L-aspartate (R00480, EC 2.7.2.4). Catalysed by aspartate kinase: CP968_15640.
- Sulfate => Adenylyl sulfate. ATP + Sulfate <=> Diphosphate + Adenylyl sulfate (R00529, EC 2.7.7.4). Catalysed by sulfate adenylyltransferase subunit 1: CP968_08010; sulfate adenylyltransferase subunit 2: cysD (CP968_08005).
- Pyruvate + L-Aspartate 4-semialdehyde => (2S,4S)-4-Hydroxy-2,3,4,5-tetrahydrodipicolinate. L-Aspartate 4-semialdehyde + Pyruvate <=> (2S,4S)-4-Hydroxy-2,3,4,5-tetrahydrodipicolinate + H2O (R10147, EC 4.3.3.7). Catalysed by 4-hydroxy-tetrahydrodipicolinate synthase: dapA (CP968_09295).
- (2S,4S)-4-Hydroxy-2,3,4,5-tetrahydrodipicolinate => 2,3,4,5-Tetrahydrodipicolinate. 2,3,4,5-Tetrahydrodipicolinate + NAD+ + H2O <=> (2S,4S)-4-Hydroxy-2,3,4,5-tetrahydrodipicolinate + NADH + H+ (R04198, EC 1.17.1.8). Catalysed by 4-hydroxy-tetrahydrodipicolinate reductase: CP968_09320.
- (2S,4S)-4-Hydroxy-2,3,4,5-tetrahydrodipicolinate => 2,3,4,5-Tetrahydrodipicolinate. 2,3,4,5-Tetrahydrodipicolinate + NADP+ + H2O <=> (2S,4S)-4-Hydroxy-2,3,4,5-tetrahydrodipicolinate + NADPH + H+ (R04199, EC 1.17.1.8). Catalysed by 4-hydroxy-tetrahydrodipicolinate reductase: CP968_09320.

[Other genes on the map]
- CP968_15635: aspartate-semialdehyde dehydrogenase [K00133; EC 1.2.1.11]
- CP968_21865: aspartate-semialdehyde dehydrogenase [K00133; EC 1.2.1.11]
